Isopentenyl diphosphate biosynthesis via mevalonate pathway in Danio rerio

Class: Isoprenoid biosynthesis. Proteins placed by automatic annotation (unreviewed entries).

Sub-pathway: isopentenyl diphosphate from (R)-mevalonate
Step 1 of 3: mevalonate kinase (EC 2.7.1.36). Genes: mvk (Q5U3I7)
  (R)-mevalonate + ATP = (R)-5-phosphomevalonate + ADP + H(+) [RHEA:17065]
Step 2 of 3: phosphomevalonate kinase (EC 2.7.4.2). Genes: pmvk (A4IGD4)
  (R)-5-phosphomevalonate + ATP = (R)-5-diphosphomevalonate + ADP [RHEA:16341]

Not placed at a step:
Other members. Genes: mvk (A0A8M1N393), pmvk (A0A8M1NCM5)
